Organism: Zea mays CML277
Source: MaizeGDB_E2P2_CML277 E2P2 pathway table (computationally predicted pathway/genome database)

Steps:
1. UDP-α-D-xylose <=> UDP-β-L-arabinopyranose (EC 5.1.3.5)
   enzyme: UDP-arabinose 4-epimerase, encoded by Zm00024ab008450, Zm00024ab014710, Zm00024ab071510, Zm00024ab228850, Zm00024ab280210, Zm00024ab404790, Zm00024ab441400

Genes (7): Zm00024ab008450, Zm00024ab014710, Zm00024ab071510, Zm00024ab228850, Zm00024ab280210, Zm00024ab404790, Zm00024ab441400

This is the pathway UDP-β-L-arabinose biosynthesis I (from UDP-α-D-xylose)

Identifier: PWY-63
Synonyms: UDP-L-arabinose biosynthesis (de novo synthesis); UDP-L-arabinose biosynthesis I (from UDP-xylose)
Pathway class: UDP-sugar Biosynthesis
Linked pathways: UDP-α-D-xylose -> UDP-α-D-xylose biosynthesis
Evidence in the reference record: computational

Summary (from the reference record of this pathway):
General Information: L-Arabinose, the 4-epimer of D-xylose, is a monosaccharide found primarily in plants. It is mainly present in cell wall polymers such as pectic (rhamnogalacturonan I, rhamnogalacturonan II) and hemicellulosic (xylan, xyloglucan) components, as well as in the glycosyl-moieties of proteins such as arabinogalactan proteins and extensions [PMID 10517829, 10640355]. Although little is known of the incorporation of arabinose into these polymers or the contribution of the arabinosyl-substituents to the functions of the wall polymers, it has been demonstrated that arabinose-containing polymers are derived from UDP-L-arabinose, the activated sugar used by arabinosyltransferases. The formation of UDP-L-arabinose occurs via two routes: a) the de novo synthesis route (this pathway) involves the epimerisation of UDP-D-xylose by a UDP-D-xylose 4-epimerase, and b) a salvage pathway leading to the formation of UDP-L-arabinose from free arabinose (UDP-β-L-arabinose biosynthesis II (from β-L-arabinose)). Key Notes on the Enzymes: Few UDP-D-xylose 4-epimerases have been described in the literature although this enzymatic activity has been described for several plants [PMID 192218, 192219, 13821949, 5483919]. One has been purified from wheat germ extract. When the enzymatic activity of this enzyme was tested, the reversible conversion of UDP-L-arabinose (UDP-L-Ara) to UDP-D-xylose (UDP-D-Xyl) was achieved with an equilibrium constant of 1.25 [PMID 5483919]. More recently, the Arabidopsis thaliana MUR4 mutant was described which was shown to be affected in its ability to epimerize UDP-D-Xyl to UDP-L-Ara [PMID 10517829, 12566589]. Although the MUR4 protein was expressed in transgenic yeast cells and shown to possess UDP-D-xylose 4-epimerase activity, the corresponding enzyme has not yet been fully purified. Important Note: In cell wall the majority of arabinose is in a furanose, not pyranose, configuration.
